DNA replication in Methanosarcina vacuolata Z-761

Class: Genetic information processing. Proteins placed by automatic annotation (unreviewed entries).

Member: ribonucleoside-diphosphate reductase (EC 1.17.4.1). Genes: MSVAZ_2198 (A0A0E3Q7A3)
  a 2'-deoxyribonucleoside 5'-diphosphate + [thioredoxin]-disulfide + H2O = a ribonucleoside 5'-diphosphate + [thioredoxin]-dithiol [RHEA:23252]
